Nitrate reduction (assimilation) in Micromonospora chersina

Class: Nitrogen metabolism. Proteins placed by automatic annotation (unreviewed entries).

Member: assimilatory sulfite reductase (ferredoxin) (EC 1.8.7.1). Genes: GA0070603_4779 (A0A1C6VRH0)
  hydrogen sulfide + 6 oxidized [2Fe-2S]-[ferredoxin] + 3 H2O = sulfite + 6 reduced [2Fe-2S]-[ferredoxin] + 7 H(+) [RHEA:23132]
